# Nicotinate and nicotinamide metabolism - Otolemur garnettii (small-eared galago)
KEGG pathway oga00760
Organism: Otolemur garnettii (small-eared galago) (Eukaryotes > Animals > Mammals > Primates)
Derived from the reference map by orthology, which does not show that the pathway is active here.
Class: Metabolism > Metabolism of cofactors and vitamins

NAD biosynthesis, aspartate => quinolinate => NAD (module M00115, partly present):
1. L-Aspartate => Iminoaspartate. L-Aspartate + NAD+ <=> Iminoaspartate + NADH + H+ (R07410, EC 1.4.1.21). Catalysed by aspartate dehydrogenase: ASPDH (100966944). Alternatively: L-Aspartate + NADP+ <=> Iminoaspartate + NADPH + H+ (R07407, EC 1.4.1.21). Catalysed by aspartate dehydrogenase: ASPDH.
2. Iminoaspartate => Quinolinate. Reaction R04292. No gene is listed for this step.
3. Quinolinate => Nicotinate D-ribonucleotide. Nicotinate D-ribonucleotide + Diphosphate + CO2 <=> Quinolinate + 5-Phospho-alpha-D-ribose 1-diphosphate (R03348, EC 2.4.2.19). Catalysed by nicotinate-nucleotide pyrophosphorylase (carboxylating): QPRT (100961452).
4. Nicotinate D-ribonucleotide <=> Deamino-NAD+. ATP + Nicotinate D-ribonucleotide <=> Diphosphate + Deamino-NAD+ (R03005, EC 2.7.7.1, 2.7.7.18). Catalysed by nicotinamide mononucleotide adenylyltransferase: NMNAT3 (100944618), NMNAT2 (100952804), NMNAT1 (100954008).
5. Deamino-NAD+ => NAD+. ATP + Deamino-NAD+ + L-Glutamine + H2O <=> AMP + Diphosphate + NAD+ + L-Glutamate (R00257, EC 6.3.5.1). Catalysed by NAD+ synthase (glutamine-hydrolysing): NADSYN1 (100960106).

Further reactions:
* Nicotinate D-ribonucleotide <=> Nicotinate. Nicotinate D-ribonucleotide + Diphosphate + ADP + Orthophosphate <=> Nicotinate + 5-Phospho-alpha-D-ribose 1-diphosphate + ATP + H2O + H+ (R01724, EC 6.3.4.21). Catalysed by nicotinate phosphoribosyltransferase: NAPRT (100966011).
* Nicotinate D-ribonucleotide => Nicotinate D-ribonucleoside. Nicotinate D-ribonucleotide + H2O <=> Nicotinate D-ribonucleoside + Orthophosphate (R03346, EC 3.1.3.5). Catalysed by 5'-nucleotidase: NT5C1A (100946768), NT5M (100954308), NT5C (100954902), NT5C2 (100957411), NT5C1B (100959009); 5'-nucleotidase: NT5E (100953304).
* Nicotinate D-ribonucleoside <=> Nicotinate. Nicotinate D-ribonucleoside + Orthophosphate <=> Nicotinate + alpha-D-Ribose 1-phosphate + H+ (R02295, EC 2.4.2.1). Catalysed by purine-nucleoside phosphorylase: PNP (100955055).
* Nicotinate D-ribonucleoside => Nicotinate D-ribonucleotide. Nicotinate D-ribonucleotide + ADP <=> Nicotinate D-ribonucleoside + ATP (R03347, EC 2.7.1.173). Catalysed by nicotinamide/nicotinate riboside kinase: NMRK1 (100942029), NMRK2 (100951768).
* Deamino-NAD+ => Nicotinate D-ribonucleotide. Deamino-NAD+ + H2O <=> AMP + Nicotinate D-ribonucleotide (R03004, EC 3.6.1.22, 3.6.1.9). Catalysed by ectonucleotide pyrophosphatase/phosphodiesterase family member 1/3: ENPP1 (100955375), ENPP3 (100958111); NAD+ diphosphatase: NUDT13 (100942775), NUDT12 (100955631).
* NAD+ => Nicotinamide. NAD+ + H2O <=> Nicotinamide + ADP-ribose (R00102, EC 3.2.2.6). Catalysed by ADP-ribosyl cyclase 1: CD38 (100948063); ADP-ribosyl cyclase 2: BST1 (100949639); NAD(+) hydrolase SARM1: SARM1 (100955053).
* Nicotinamide => 1-Methylnicotinamide. S-Adenosyl-L-methionine + Nicotinamide + H+ <=> S-Adenosyl-L-homocysteine + 1-Methylnicotinamide (R01269, EC 2.1.1.1). Catalysed by nicotinamide N-methyltransferase: NNMT (100955459).
* 1-Methylnicotinamide => N1-Methyl-4-pyridone-5-carboxamide. 1-Methylnicotinamide + Oxygen + H2O <=> N1-Methyl-4-pyridone-5-carboxamide + Hydrogen peroxide + H+ (R04085, EC 1.2.3.1). Catalysed by aldehyde oxidase: AOX2 (100941419), AOX4 (100951638), AOX1 (100952155).
* 1-Methylnicotinamide => N1-Methyl-2-pyridone-5-carboxamide. 1-Methylnicotinamide + Oxygen + H2O <=> N1-Methyl-2-pyridone-5-carboxamide + Hydrogen peroxide + H+ (R08408, EC 1.2.3.1). Catalysed by aldehyde oxidase: AOX2, AOX4, AOX1.
* NAD+ => Nicotinamide D-ribonucleotide. NAD+ + H2O <=> AMP + Nicotinamide D-ribonucleotide (R00103, EC 3.6.1.22, 3.6.1.9). Catalysed by ectonucleotide pyrophosphatase/phosphodiesterase family member 1/3: ENPP1, ENPP3; NAD+ diphosphatase: NUDT13, NUDT12.
* Nicotinamide D-ribonucleotide <=> NAD+. ATP + Nicotinamide D-ribonucleotide <=> Diphosphate + NAD+ (R00137, EC 2.7.7.1, 2.7.7.18). Catalysed by nicotinamide mononucleotide adenylyltransferase: NMNAT3, NMNAT2, NMNAT1.
* NAD+ => NADP+. ATP + NAD+ <=> ADP + NADP+ (R00104, EC 2.7.1.23). Catalysed by NAD+ kinase: NADK2 (100941988), NADK (100943025).
* NADP+ => Nicotinamide. NADP+ + Nicotinate <=> Nicotinamide + Nicotinic acid adenine dinucleotide phosphate (R00119, EC 2.4.99.20). Catalysed by ADP-ribosyl cyclase 1: CD38; ADP-ribosyl cyclase 2: BST1.
* NAD+ => Nicotinamide. NAD+ + Histone N6-acetyl-L-lysine + H2O <=> Nicotinamide + Histone-L-lysine + O-Acetyl-ADP-ribose + H+ (R10633, EC 2.3.1.286). Catalysed by NAD-dependent protein deacetylase sirtuin 1: SIRT1 (100966528); NAD-dependent protein deacetylase sirtuin 2: SIRT2 (100942889); NAD-dependent protein deacetylase sirtuin 3: SIRT3 (100962343); NAD-dependent protein deacetylase/lipoamidase sirtuin 4: SIRT4 (100941876); NAD-dependent protein deacetylase sirtuin 5: SIRT5 (100961623); NAD-dependent protein deacetylase sirtuin 6: SIRT6 (100957013); NAD-dependent protein deacetylase sirtuin 7: SIRT7 (100950181).
* NAD+ => Nicotinamide. NAD+ + Protein N6-acetyl-L-lysine + H2O <=> Nicotinamide + Protein lysine + O-Acetyl-ADP-ribose + H+ (R10634, EC 2.3.1.286). Catalysed by NAD-dependent protein deacetylase sirtuin 1: SIRT1; NAD-dependent protein deacetylase sirtuin 2: SIRT2; NAD-dependent protein deacetylase sirtuin 3: SIRT3; NAD-dependent protein deacetylase/lipoamidase sirtuin 4: SIRT4; NAD-dependent protein deacetylase sirtuin 5: SIRT5; NAD-dependent protein deacetylase sirtuin 6: SIRT6; NAD-dependent protein deacetylase sirtuin 7: SIRT7.
* NAD+ <=> NADP+. NADPH + NAD+ + H+ <=> NADP+ + NADH + H+ (R13176, EC 7.1.1.1). Catalysed by proton-translocating NAD(P)+ transhydrogenase: NNT (100954006).
* Nicotinamide D-ribonucleotide <=> Nicotinamide. Nicotinamide D-ribonucleotide + Diphosphate <=> Nicotinamide + 5-Phospho-alpha-D-ribose 1-diphosphate (R01271, EC 2.4.2.12). Catalysed by nicotinamide phosphoribosyltransferase: NAMPT (100947090).
* Nicotinamide D-ribonucleotide => Nicotinamide-beta-riboside. Nicotinamide D-ribonucleotide + H2O <=> Nicotinamide-beta-riboside + Orthophosphate (R02323, EC 3.1.3.5). Catalysed by 5'-nucleotidase: NT5C1A, NT5M, NT5C, NT5C2, NT5C1B; 5'-nucleotidase: NT5E.
* Nicotinamide-beta-riboside <=> Nicotinamide. Nicotinamide-beta-riboside + Orthophosphate <=> Nicotinamide + alpha-D-Ribose 1-phosphate (R02294, EC 2.4.2.1). Catalysed by purine-nucleoside phosphorylase: PNP.
* Nicotinamide-beta-riboside => Nicotinamide D-ribonucleotide. ATP + Nicotinamide-beta-riboside <=> ADP + Nicotinamide D-ribonucleotide (R02324, EC 2.7.1.22). Catalysed by nicotinamide/nicotinate riboside kinase: NMRK1, NMRK2.

Modules complete in this genome:
* NAD biosynthesis, tryptophan => quinolinate => NAD (M00912)
